# Phosphotransferase system (PTS) - Fusobacterium canifelinum
KEGG pathway fci02060
Organism: Fusobacterium canifelinum (Prokaryotes > Bacteria > Fusobacteriota > Fusobacterium)
Genes are placed on KEGG's reference pathway by orthology. The organism may not use every step.
Class: Environmental Information Processing > Membrane transport

Interactions and regulation (reference wiring, genes placed by orthology):
* Key: -> activation, -| inhibition, => induced expression, =| repressed expression, --- binding, -+- dissociation, ..> indirect effect, -/- lost interaction, ... state change.
* ptsP -> I6I83_01955 [ptsH]/I6I83_02030 [ptsH] (phosphorylation)
* I6I83_01955 [ptsH]/I6I83_02030 [ptsH] -> I6I83_07110 [crr]; I6I83_10725 [nagE]; the complex of I6I83_08635 [gfrD] + I6I83_08630 [gfrC] + I6I83_08625 [gfrB] + I6I83_08620 [gfrA] (phosphorylation)
* I6I83_07110 [crr] is linked to D-Glucose 6-phosphate (relation type not given)
* I6I83_10725 [nagE] is linked to N-Acetyl-D-glucosamine 6-phosphate (relation type not given)
* I6I83_07110 [crr] is linked to Maltose 6'-phosphate/D-Glucose 6-phosphate (relation type not given)
* The complex of I6I83_08635 [gfrD] + I6I83_08630 [gfrC] + I6I83_08625 [gfrB] + I6I83_08620 [gfrA] is linked to Fructoselysine 6-phosphate/Glucoselysine-6-phosphate (relation type not given)
* I6I83_07110 [crr] is linked to Arbutin 6-phosphate/Salicin 6-phosphate/6-Phospho-beta-D-glucosyl-(1,4)-D-glucose (relation type not given)
* I6I83_07110 [crr] is linked to N-Acetylmuramic acid 6-phosphate (relation type not given)
* I6I83_07110 [crr] is linked to alpha,alpha'-Trehalose 6-phosphate (relation type not given)
* I6I83_01955 [ptsH]/I6I83_02030 [ptsH] -> I6I83_10255 [fruA] (phosphorylation)
* D-Glucose is linked to I6I83_07110 [crr] (relation type not given)
* pfkB is linked to beta-D-Fructose 1,6-bisphosphate (relation type not given)
* N-Acetyl-D-glucosamine is linked to I6I83_10725 [nagE] (relation type not given)
* Maltose/D-Glucose is linked to I6I83_07110 [crr] (relation type not given)
* Fructoselysine/Glucoselysine is linked to the complex of I6I83_08635 [gfrD] + I6I83_08630 [gfrC] + I6I83_08625 [gfrB] + I6I83_08620 [gfrA] (relation type not given)
* Arbutin/Salicin/Cellobiose is linked to I6I83_07110 [crr] (relation type not given)
* Nitrogen is linked to I6I83_10555 [ptsN]/I6I83_11145 [ptsN] (relation type not given)
* alpha,alpha-Trehalose is linked to I6I83_07110 [crr] (relation type not given)
* N-Acetylmuramate is linked to I6I83_07110 [crr] (relation type not given)

Genes:
* ptsP (I6I83_01960): phosphoenolpyruvate--protein phosphotransferase [K08483; EC 2.7.3.9]
* I6I83_01955: HPr family phosphocarrier protein [K02784]
* I6I83_02030: HPr family phosphocarrier protein [K02784]
* I6I83_07110: PTS glucose transporter subunit IIA [K02777; EC 2.7.1.-]
* I6I83_10725: PTS transporter subunit EIIC [K02804; EC 2.7.1.193]
* I6I83_08620: PTS sugar transporter subunit IIA [K19506; EC 2.7.1.-]
* I6I83_08625: PTS sugar transporter subunit IIB [K19507; EC 2.7.1.-]
* I6I83_08630: PTS mannose/fructose/sorbose/N-acetylgalactosamine transporter subunit IIC [K19508]
* I6I83_08635: PTS system mannose/fructose/sorbose family transporter subunit IID [K19509]
* I6I83_10255: PTS sugar transporter subunit IIA [K02770; EC 2.7.1.202]
* pfkB (I6I83_10250): 1-phosphofructokinase [K00882; EC 2.7.1.56]
* I6I83_10555: PTS sugar transporter subunit IIA [K02806; EC 2.7.1.-]
* I6I83_11145: PTS sugar transporter subunit IIA [K02806; EC 2.7.1.-]
